Pathway: Hippo signaling pathway - fly - Carassius auratus (goldfish)
KEGG pathway caua04391
Organism: Carassius auratus (goldfish) (Eukaryotes > Animals > Fishes > Cypriniformes)
Projected from a reference pathway through KEGG orthologs, so not all of it need apply to this organism.
Class: Environmental Information Processing > Signal transduction

Interactions and regulation (reference wiring, genes placed by orthology)
  Key: -> activation, -| inhibition, => induced expression, =| repressed expression, --- binding, -+- dissociation, ..> indirect effect, -/- lost interaction, ... state change.
  dchs2 group (dchs2, dchs1a, dchs1b, 113037731 [DCHS1_2], 113054314 [DCHS1_2], 113098273 [DCHS1_2], 113114796 [DCHS1_2]) --- 113058634 [FAT4]/113076232 [FAT4]/113114357 [FAT4]
  csnk1e/113056037 [CSNK1E] -> 113058634 [FAT4]/113076232 [FAT4]/113114357 [FAT4] (phosphorylation)
  actb2 group (actb2, 113044540 [ACTB_G1], 113049232 [ACTB_G1], 113092685 [ACTB_G1]) -| lats1 group (lats1, 113053397 [LATS1_2], 113071894 [LATS1_2], 113073101 [LATS1_2], 113108789 [LATS1_2]) (indirect effect)
  lats1 group -| 113061663 [YAP1] (phosphorylation)
  113045493 [PRKCI]/113119290 [PRKCI] -> 113071426 [RASSF2_4] (indirect effect)
  113071426 [RASSF2_4] -| stk3/113091881 [STK3]
  stk3/113091881 [STK3] -> lats1 group (phosphorylation)
  mapk8b group (mapk8b, mapk8a, mapk10, 113038415 [JNK], 113038881 [JNK], 113064006 [JNK], 113112062 [JNK], 113112557 [JNK]) -| lats1 group (indirect effect)
  nf2a group (nf2a, 113038548 [NF2], 113064177 [NF2], 113079981 [NF2]) --- wwc1
  nf2a group -> sav1
  wwc1 -> sav1
  the complex of 113061663 [YAP1] + 113041028 [TEAD]/113043019 [TEAD]/113104398 [TEAD] => ccne1 group (ccne1, 113051060 [CCNE], 113059301 [CCNE], 113106212 [CCNE], 113120243 [CCNE]); myca group (myca, 113045698 [MYC], 113045699 [MYC], 113066038 [MYC], 113078257 [MYC], 113118297 [MYC]); wwc1; wnt1/113065489 [WNT1]
  wtip group (wtip, ajuba, limd1a, 113052122 [AJUBA], 113059815 [AJUBA]) -| sav1; lats1 group
  the complex of tshz3a/113070485 [TSHZ] + 113061663 [YAP1] => myca group

Genes
  113065489: protein Wnt-1-like [K03209]
  wnt1 (113070546): protein Wnt-1 [K03209]
  ppp2r1ba (113049792): serine/threonine-protein phosphatase 2A 65 kDa regulatory subunit A beta isoform [K03456]
  113081961: serine/threonine-protein phosphatase 2A 65 kDa regulatory subunit A beta isoform [K03456]
  ppp2r1bb (113115100): serine/threonine-protein phosphatase 2A 65 kDa regulatory subunit A beta isoform-like [K03456]
  113040251: partitioning defective 3 homolog [K04237]
  113120844: partitioning defective 3 homolog isoform X1 [K04237]
  113038183: serine/threonine-protein phosphatase 2A 55 kDa regulatory subunit B beta isoform-like isoform X1 [K04354]
  ppp2r2ca (113044296): serine/threonine-protein phosphatase 2A 55 kDa regulatory subunit B gamma isoform-like [K04354]
  113052702: serine/threonine-protein phosphatase 2A 55 kDa regulatory subunit B alpha isoform-like [K04354]
  113052795: serine/threonine-protein phosphatase 2A 55 kDa regulatory subunit B alpha isoform-like [K04354]
  113054269: serine/threonine-protein phosphatase 2A 55 kDa regulatory subunit B alpha isoform-like isoform X1 [K04354]
  113055923: serine/threonine-protein phosphatase 2A 55 kDa regulatory subunit B delta isoform isoform X1 [K04354]
  113055925: serine/threonine-protein phosphatase 2A 55 kDa regulatory subunit B delta isoform isoform X1 [K04354]
  113057646: serine/threonine-protein phosphatase 2A 55 kDa regulatory subunit B beta isoform-like isoform X1 [K04354]
  ppp2r2bb (113063887): serine/threonine-protein phosphatase 2A 55 kDa regulatory subunit B beta isoform isoform X1 [K04354]
  113069584: serine/threonine-protein phosphatase 2A 55 kDa regulatory subunit B beta isoform-like [K04354]
  113079792: serine/threonine-protein phosphatase 2A 55 kDa regulatory subunit B delta isoform-like [K04354]
  113099051: serine/threonine-protein phosphatase 2A 55 kDa regulatory subunit B delta isoform-like [K04354]
  113105979: serine/threonine-protein phosphatase 2A 55 kDa regulatory subunit B gamma isoform-like [K04354]
  113106922: serine/threonine-protein phosphatase 2A 55 kDa regulatory subunit B alpha isoform-like [K04354]
  113109709: serine/threonine-protein phosphatase 2A 55 kDa regulatory subunit B alpha isoform isoform X1 [K04354]
  ppp2r2cb (113113590): serine/threonine-protein phosphatase 2A 55 kDa regulatory subunit B beta isoform-like [K04354]
  113113856: serine/threonine-protein phosphatase 2A 55 kDa regulatory subunit B beta isoform-like isoform X1 [K04354]
  myca (113042350): transcriptional regulator Myc [K04377]
  113045698: transcriptional regulator Myc-B [K04377]
  113045699: transcriptional regulator Myc-B-like isoform X1 [K04377]
  113066038: transcriptional regulator Myc-1-like [K04377]
  113078257: transcriptional regulator Myc-B-like [K04377]
  113118297: transcriptional regulator Myc-B-like [K04377]
  ppp2cab (113038244): serine\/threonine-protein phosphatase 2A catalytic subunit alpha isoform-like [K04382; EC 3.1.3.16]
  113053971: serine\/threonine-protein phosphatase 2A catalytic subunit beta isoform [K04382; EC 3.1.3.16]
  ppp2caa (113057597): serine\/threonine-protein phosphatase 2A catalytic subunit alpha isoform-like [K04382; EC 3.1.3.16]
  113063833: serine\/threonine-protein phosphatase 2A catalytic subunit alpha isoform [K04382; EC 3.1.3.16]
  ppp2cb (113109519): serine/threonine-protein phosphatase 2A catalytic subunit beta isoform [K04382; EC 3.1.3.16]
  113114011: serine\/threonine-protein phosphatase 2A catalytic subunit alpha isoform-like [K04382; EC 3.1.3.16]
  113091881: serine/threonine kinase 3 [K04412]
  stk3 (113119464): serine/threonine kinase 3 [K04412]
  113038415: mitogen-activated protein kinase 9-like isoform X1 [K04440; EC 2.7.11.24]
  113038881: mitogen-activated protein kinase 10-like isoform X1 [K04440; EC 2.7.11.24]
  mapk8b (113056448): mitogen-activated protein kinase 8 isoform X1 [K04440; EC 2.7.11.24]
  mapk8a (113056870): mitogen-activated protein kinase 8B isoform X1 [K04440; EC 2.7.11.24]
  113064006: mitogen-activated protein kinase 9-like isoform X1 [K04440; EC 2.7.11.24]
  mapk10 (113064388): mitogen-activated protein kinase 10 isoform X1 [K04440; EC 2.7.11.24]
  113112062: mitogen-activated protein kinase 8-like isoform X1 [K04440; EC 2.7.11.24]
  113112557: mitogen-activated protein kinase 8B isoform X1 [K04440; EC 2.7.11.24]
  smad1 (113044459): mothers against decapentaplegic homolog 1 [K04676]
  113044540: actin, cytoplasmic 1 [K05692]
  113049232: actin, cytoplasmic 1 [K05692]
  actb2 (113078077): actin, cytoplasmic 1 [K05692]
  113092685: actin, cytoplasmic 1 [K05692]
  113045493: protein kinase C iota type-like [K06069; EC 2.7.11.13]
  113119290: protein kinase C iota type [K06069; EC 2.7.11.13]
  113060652: MAGUK p55 subfamily member 5-A-like [K06091]
  113068499: MAGUK p55 subfamily member 5-A-like [K06091]
  113088011: MAGUK p55 subfamily member 5-A-like [K06091]
  pals1a (113117272): MAGUK p55 subfamily member 5-A [K06091]
  pals1b (113120570): MAGUK p55 subfamily member 5-A-like [K06091]
  113061587: partitioning defective 6 homolog alpha-like [K06093]
  pard6b (113069126): partitioning defective 6 homolog beta-like [K06093]
  113090771: partitioning defective 6 homolog gamma-like [K06093]
  113094686: partitioning defective 6 homolog beta-like [K06093]
  pard6ga (113116680): partitioning defective 6 homolog gamma-like [K06093]
  113118421: partitioning defective 6 homolog alpha-like [K06093]
  113119498: partitioning defective 6 homolog gamma-like [K06093]
  113044265: multiple PDZ domain protein-like [K06095]
  113051060: G1\/S-specific cyclin-E2-like [K06626]
  ccne1 (113051506): G1/S-specific cyclin-E1 [K06626]
  113059301: G1\/S-specific cyclin-E2-like isoform X1 [K06626]
  113106212: G1\/S-specific cyclin-E1 [K06626]
  113120243: G1\/S-specific cyclin-E2-like [K06626]
  113051723: 14-3-3 protein epsilon-like [K06630]
  113058475: 14-3-3 protein epsilon-like isoform X1 [K06630]
  ywhae2 (113106398): 14-3-3 protein epsilon-like isoform X1 [K06630]
  ywhae1 (113115032): 14-3-3 protein epsilon isoform X1 [K06630]
  lats1 (113037670): serine\/threonine-protein kinase LATS1 [K08791; EC 2.7.11.1]
  113053397: serine\/threonine-protein kinase LATS2-like [K08791; EC 2.7.11.1]
  113071894: LOW QUALITY PROTEIN: serine\/threonine-protein kinase LATS2-like [K08791; EC 2.7.11.1]
  113073101: serine\/threonine-protein kinase LATS1-like [K08791; EC 2.7.11.1]
  113108789: serine\/threonine-protein kinase LATS2-like [K08791; EC 2.7.11.1]
  113056037: casein kinase I-like [K08960; EC 2.7.11.1]
  csnk1e (113111731): casein kinase I-like [K08960; EC 2.7.11.1]
  113070485: teashirt homolog 3-like [K09236]
  tshz3a (113118256): teashirt homolog 3-like isoform X1 [K09236]
  113041028: transcriptional enhancer factor TEF-5-like isoform X1 [K09448]
  113043019: transcriptional enhancer factor TEF-3-like isoform X1 [K09448]
  113104398: transcriptional enhancer factor TEF-5-like isoform X1 [K09448]
  113071426: ras association domain-containing protein 2-like [K09851]
  dlg1b (113045744): discs large homolog 1-like protein isoform X1 [K12076]
  113050581: disks large homolog 1-like isoform X1 [K12076]
  dlg4b (113065306): disks large homolog 4-like [K12076]
  dlg1a (113099647): disks large homolog 1 isoform X1 [K12076]
  113115091: discs large homolog 1-like protein isoform X1 [K12076]
  113050233: 14-3-3 protein beta\/alpha-A [K16197]
  113059726: 14-3-3 protein beta\/alpha-A-like [K16197]
  ywhaqb (113060625): 14-3-3 protein zeta\/delta [K16197]
  113062865: 14-3-3 protein beta\/alpha-1-like [K16197]
  113063114: 14-3-3 protein beta\/alpha-1-like [K16197]
  113068277: 14-3-3 protein beta\/alpha-A-like [K16197]
  ywhabb (113070686): 14-3-3 protein beta\/alpha-B [K16197]
  113079751: 14-3-3 protein beta\/alpha-A-like [K16197]
  113103384: 14-3-3 protein beta\/alpha-A [K16197]
  113107327: 14-3-3 protein beta\/alpha-B-like [K16197]
  113116718: 14-3-3 protein zeta-like [K16197]
  113117372: 14-3-3 protein zeta-like [K16197]
  113117373: 14-3-3 protein zeta-like [K16197]
  ywhaz (113119189): 14-3-3 protein beta\/alpha-A-like [K16197]
  113120867: 14-3-3 protein zeta-like [K16197]
  113037731: protocadherin-16-like [K16507]
  dchs2 (113043954): protocadherin-23 [K16507]
  113054314: LOW QUALITY PROTEIN: protocadherin-16-like [K16507]
  dchs1a (113058642): protocadherin-16-like isoform X1 [K16507]
  113098273: protocadherin-16-like [K16507]
  dchs1b (113109840): protocadherin-16-like [K16507]
  113114796: protocadherin-16-like [K16507]
  113058634: protocadherin Fat 4-like isoform X1 [K16669]
  113076232: protocadherin Fat 4-like [K16669]
  113114357: protocadherin Fat 4-like [K16669]
  113059188: palmitoyltransferase ZDHHC18-like isoform X1 [K16675; EC 2.3.1.225]
  113063419: probable palmitoyltransferase ZDHHC14 isoform X1 [K16675; EC 2.3.1.225]
  zdhhc18b (113068316): palmitoyltransferase ZDHHC18-like isoform X1 [K16675; EC 2.3.1.225]
  113081637: palmitoyltransferase ZDHHC18-like isoform X1 [K16675; EC 2.3.1.225]
  zdhhc18a (113116133): palmitoyltransferase ZDHHC18 isoform X1 [K16675; EC 2.3.1.225]
  113119156: palmitoyltransferase ZDHHC18-like [K16675; EC 2.3.1.225]
  113121252: probable palmitoyltransferase ZDHHC14 isoform X1 [K16675; EC 2.3.1.225]
  113052122: LIM domain-containing protein ajuba-like [K16682]
  113059815: LIM domain-containing protein 1-like [K16682]
  wtip (113061414): Wilms tumor protein 1-interacting protein homolog isoform X1 [K16682]
  ajuba (113105710): LIM domain-containing protein ajuba [K16682]
  limd1a (113116522): LIM domain-containing protein 1-like [K16682]
  wtip (113118094): Wilms tumor protein 1-interacting protein isoform X1 [K16682]
  113038548: merlin-like [K16684]
  113064177: merlin-like [K16684]
  nf2a (113068110): merlin [K16684]
  113079981: merlin-like [K16684]
  wwc1 (113038363): protein KIBRA [K16685]
  sav1 (113056801): scaffold protein salvador [K16686]
  113061663: transcriptional coactivator YAP1 isoform X1 [K16687]
